LPS core biosynthesis in Paraburkholderia antibiotica

Class: Bacterial outer membrane biogenesis. Proteins placed by automatic annotation (unreviewed entries).

Member: lipid IVA 3-deoxy-D-manno-octulosonic acid transferase (EC 2.4.99.12). Genes: HHL14_08470 (A0A7X9X3Q3)
  lipid IVA (E. coli) + CMP-3-deoxy-beta-D-manno-octulosonate = alpha-Kdo-(2->6)-lipid IVA (E. coli) + CMP + H(+) [RHEA:28066]
